Organism: Carica papaya
Source: MapMan bin assignment (PLAZA 5.0)

Genes assigned to this bin (2):
- Cpa.g.sc3.248
- Cpa.g.sc75.43

MapMan bin: RNA processing > pre-mRNA splicing > U2-type-intron-specific major spliceosome > U4/U6 small nuclear ribonucleoprotein particle (snRNP) > protein factor (NHP2L1/SNU13)
Identifier: 16.2.1.3.4
Parent bin: RNA processing > pre-mRNA splicing > U2-type-intron-specific major spliceosome > U4/U6 small nuclear ribonucleoprotein particle (snRNP)
